MapMan bin: External stimuli response > toxic compounds > arsenic > arsenate reductase (HAC)
Species: Sorghum bicolor
Database: MapMan bin assignment (PLAZA 5.0)
Identifier: 26.7.2.2
Parent bin: External stimuli response > toxic compounds > arsenic

Genes assigned to this bin (5):
LOC110436223, LOC8076082, LOC8066474, LOC8069213, LOC8069212
